Organism: Medicago truncatula
Source: MapMan bin assignment (PLAZA 5.0)

Genes assigned to this bin (4):
Medtr3g103580 Medtr4g092580 Medtr4g092590 Medtr5g014960

MapMan bin: Amino acid metabolism > biosynthesis > aspartate family > aspartate-derived amino acids > isoleucine > valine/leucine/isoleucine aminotransferase
Identifier: 4.1.2.2.8.6
Parent bin: Amino acid metabolism > biosynthesis > aspartate family > aspartate-derived amino acids > isoleucine
